# Sulfur metabolism - Segatella oris
KEGG pathway poc00920
Organism: Segatella oris (Prokaryotes > Bacteria > Bacteroidota > Segatella)
The steps and any description are KEGG's general ones. This genome's genes are matched to them by orthology.
Class: Metabolism > Energy metabolism

Cysteine biosynthesis, serine => cysteine (module M00021, complete in this genome)
1. L-Serine => O-Acetyl-L-serine. L-Serine + Acetyl-CoA <=> O-Acetyl-L-serine + CoA (R00586, EC 2.3.1.30). Catalysed by serine O-acetyltransferase: cysE (NCTC13071_02062).
2. O-Acetyl-L-serine + Hydrogen sulfide => L-Cysteine. O-Acetyl-L-serine + Hydrogen sulfide <=> L-Cysteine + Acetate (R00897, EC 2.5.1.47). Catalysed by cysteine synthase: cysK1 (NCTC13071_00297).

Further reactions
  3'-Phosphoadenylyl sulfate => Adenylyl sulfate. 3'-Phosphoadenylyl sulfate + H2O <=> Adenylyl sulfate + Orthophosphate (R00508, EC 3.1.3.7). Catalysed by bifunctional oligoribonuclease and PAP phosphatase NrnA: nrnA (NCTC13071_02077).
  L-Homoserine => O-Succinyl-L-homoserine. Succinyl-CoA + L-Homoserine <=> CoA + O-Succinyl-L-homoserine (R01777, EC 2.3.1.46). Catalysed by homoserine O-succinyltransferase/O-acetyltransferase: metA (NCTC13071_01516).

Modules complete in this genome
  Cysteine biosynthesis, serine => cysteine (M00021)
